# Carbohydrate metabolism > nucleotide sugar biosynthesis > GDP-D-mannose biosynthesis > GDP-D-mannose pyrophosphohydrolase (NUDT9)

Organism: Phyllostachys edulis
Source: MapMan bin assignment (PLAZA 5.0)

Genes assigned to this bin (2):
- PH02Gene07489
- PH02Gene34427

Identifier: 3.13.1.3
Parent bin: Carbohydrate metabolism > nucleotide sugar biosynthesis > GDP-D-mannose biosynthesis
